Organism: Sediminibacterium ginsengisoli. Proteins placed by automatic annotation (unreviewed entries).

Sub-pathway: 7,8-diaminononanoate from 8-amino-7-oxononanoate (SAM route)
Step 1 of 1: adenosylmethionine--8-amino-7-oxononanoate transaminase (EC 2.6.1.62). Genes: bioA (SAMN04488132_108146, A0A1T4QJB8)
  (8S)-8-amino-7-oxononanoate + S-adenosyl-L-methionine = S-adenosyl-4-methylsulfanyl-2-oxobutanoate + (7R,8S)-7,8-diammoniononanoate [RHEA:16861]

Sub-pathway: biotin from 7,8-diaminononanoate
Step 1 of 2: dethiobiotin synthase (EC 6.3.3.3). Genes: bioD (SAMN04488132_106188, A0A1T4PSQ3)
  (7R,8S)-7,8-diammoniononanoate + CO2 + ATP = (4R,5S)-dethiobiotin + ADP + phosphate + 3 H(+) [RHEA:15805]
  (7R,8S)-8-amino-7-(carboxyamino)nonanoate + ATP = (4R,5S)-dethiobiotin + ADP + phosphate + H(+) [RHEA:63684]
Step 2 of 2: biotin synthase (EC 2.8.1.6). Genes: bioB (SAMN04488132_109105, A0A1T4QTL7)
  (4R,5S)-dethiobiotin + (sulfur carrier)-SH + 2 reduced [2Fe-2S]-[ferredoxin] + 2 S-adenosyl-L-methionine = (sulfur carrier)-H + biotin + 2 5'-deoxyadenosine + 2 L-methionine + 2 oxidized [2Fe-2S]-[ferredoxin] [RHEA:22060]

Pathway: biotin biosynthesis (cofactor biosynthesis) in Sediminibacterium ginsengisoli.
